AMP biosynthesis via salvage pathway in Stieleria marina

Class: Purine metabolism. Proteins placed by automatic annotation (unreviewed entries).

Sub-pathway: AMP from ADP
Step 1 of 1: adenylate kinase (EC 2.7.4.3). Genes: adk_2 (K239x_23830, A0A517NTH8)
  AMP + ATP = 2 ADP [RHEA:12973]

Sub-pathway: AMP from adenine
Step 1 of 1: adenine phosphoribosyltransferase (EC 2.4.2.7). Genes: apt (K239x_33820, A0A517NWA7)
  AMP + diphosphate = 5-phospho-alpha-D-ribose 1-diphosphate + adenine [RHEA:16609]
